Organism: Limnoraphis sp. WC205, genome GCA_022184905.1 (Cyanobacteriota); 7 of 9 orthologous groups of one pathway present.

- NadB, Aspartate oxidase (COG0029; EC 1.4.3.16): KA714_27975 (MCG5061698.1, 566 aa)
  L-aspartate + O2 = iminosuccinate + H2O2
- NadA, Quinolinate synthase (COG0379; EC 2.5.1.72): KA714_22265 (MCG5060624.1, 329 aa), KA714_27910 (MCG5061685.1, 322 aa)
  iminosuccinate + dihydroxyacetone phosphate = quinolinate + phosphate + 2 H2O + H(+)
- NadC, Nicotinate-nucleotide pyrophosphorylase (COG0157; EC 2.4.2.19): KA714_01430 (MCG5056700.1, 295 aa)
  nicotinate beta-D-ribonucleotide + CO2 + diphosphate = quinolinate + 5-phospho-alpha-D-ribose 1-diphosphate + 2 H(+)
- PncB, Nicotinate phosphoribosyltransferase (COG1488; EC 6.3.4.21): KA714_27100 (MCG5061533.1, 472 aa)
  5-phospho-alpha-D-ribose 1-diphosphate + nicotinate + ATP + H2O = nicotinate beta-D-ribonucleotide + ADP + phosphate + diphosphate
- NadD, Nicotinate mononucleotide adenylyltransferase (COG1057; EC 2.7.7.18): KA714_16880 (MCG5059605.1, 188 aa)
  nicotinate beta-D-ribonucleotide + ATP + H(+) = deamido-NAD(+) + diphosphate
- NadE, NAD+ synthase (COG0171; EC 6.3.1.5): KA714_02835 (MCG5056959.1, 568 aa)
  deamido-NAD(+) + NH4(+) + ATP = AMP + diphosphate + NAD(+) + H(+)
- PncC, Nicotinamide mononucleotide deamidase (COG1546; EC 3.5.1.42): KA714_05475 (MCG5057453.1, 420 aa)
  beta-nicotinamide D-ribonucleotide + H2O = nicotinate beta-D-ribonucleotide + NH4(+)
Not found in this genome: NadR (COG1056), NadR3 (COG3172)

Pathway or system: NAD biosynthesis.
